Photosynthesis > photophosphorylation > chlororespiration > NADH dehydrogenase-like (NDH) complex > subcomplex B > component PnsB1/NDF1
Oryza sativa ssp. indica, MapMan bin assignment (PLAZA 5.0)

Identifier: 1.1.8.1.3.1
Parent bin: Photosynthesis > photophosphorylation > chlororespiration > NADH dehydrogenase-like (NDH) complex > subcomplex B

Genes assigned to this bin (1):
- OsR498G0815615900.01
